MapMan bin: RNA processing > organelle machinery > RNA modification > rRNA methylation > rRNA methyltransferase (CMAL)
Species: Zostera marina
Database: MapMan bin assignment (PLAZA 5.0)
Identifier: 16.11.3.2.1
Parent bin: RNA processing > organelle machinery > RNA modification > rRNA methylation

Genes assigned to this bin (1):
- Zosma03g06820
